Organism: Stackebrandtia albiflava. Proteins placed by automatic annotation (unreviewed entries).

Sub-pathway: sirohydrochlorin from precorrin-2
Step 1 of 1: precorrin-2 dehydrogenase (EC 1.3.1.76). Genes: LX16_0607 (A0A562VAN4)
  precorrin-2 + NAD(+) = sirohydrochlorin + NADH + 2 H(+) [RHEA:15613]

Pathway: siroheme biosynthesis (porphyrin-containing compound metabolism) in Stackebrandtia albiflava.
